Organism: Daucus carota
Source: MapMan bin assignment (PLAZA 5.0)

Component NOC1/SWA2 (1):
DCAR_026429

Component NOC2 (2):
DCAR_006461, DCAR_024389

Component NOC3 (1):
DCAR_026669

MapMan bin: Protein biosynthesis > ribosome biogenesis > large ribosomal subunit (LSU) > LSU processome > pre-60S ribosomal subunit nuclear export > NOC export complexes
Identifier: 17.1.2.2.2.1
Parent bin: Protein biosynthesis > ribosome biogenesis > large ribosomal subunit (LSU) > LSU processome > pre-60S ribosomal subunit nuclear export
Child terms with annotated genes: Protein biosynthesis > ribosome biogenesis > large ribosomal subunit (LSU) > LSU processome > pre-60S ribosomal subunit nuclear export > NOC export complexes > component NOC1/SWA2 (1); Protein biosynthesis > ribosome biogenesis > large ribosomal subunit (LSU) > LSU processome > pre-60S ribosomal subunit nuclear export > NOC export complexes > component NOC2 (2); Protein biosynthesis > ribosome biogenesis > large ribosomal subunit (LSU) > LSU processome > pre-60S ribosomal subunit nuclear export > NOC export complexes > component NOC3 (1)
